Selenocysteinyl-tRNA(Sec) biosynthesis in Candidatus Providencia siddallii

Class: Aminoacyl-tRNA biosynthesis. Proteins placed by automatic annotation (unreviewed entries).

Sub-pathway: L-seryl-tRNA(Sec) from L-serine and tRNA(Sec)
Step 1 of 1: serine--tRNA ligase (EC 6.1.1.11). Genes: serS (SOFFGTOCOR_0355, A0A0M6W7A0)
  tRNA(Sec) + L-serine + ATP = L-seryl-tRNA(Sec) + AMP + diphosphate + H(+) [RHEA:42580]
  tRNA(Ser) + L-serine + ATP = L-seryl-tRNA(Ser) + AMP + diphosphate + H(+) [RHEA:12292]
